Organism: Amborella trichopoda
Source: MapMan bin assignment (PLAZA 5.0)

Genes assigned to this bin (1):
- ATR0661G291

MapMan bin: RNA processing > pre-mRNA splicing > U12-type-intron-specific minor spliceosome > U11/U12 small nuclear ribonucleoprotein particle (snRNP) > protein factor (U11/U12-25K)
Identifier: 16.2.4.2.2
Parent bin: RNA processing > pre-mRNA splicing > U12-type-intron-specific minor spliceosome > U11/U12 small nuclear ribonucleoprotein particle (snRNP)
